EMBL GEMs Sporocytophaga myxococcoides DSM 11118: Lipids
Organism: Sporocytophaga myxococcoides DSM 11118
6 reactions and 5 genes.
The model file names no subsystems; reactions are grouped by the subsystem or pathway that their identifiers have in BiGG, VMH, KEGG or MetaCyc, so a group may be only a fragment of its pathway.

- Acetyl-CoA + Decanoyl CoA <-> 3-Oxododecanoyl-CoA + CoA in the cytosol. Acetyl CoA C acyltransferase  decanoyl CoA (EC 2.3.1.16), encoded by WP_028978792.1.
- Acetyl-CoA + Dodecanoyl CoA n C120CoA <-> 3-Oxotetradecanoyl-CoA + CoA in the cytosol. Acetyl CoA C acyltransferase  dodecanoyl CoA, encoded by WP_028978792.1.
- O2 + 2 2-Methylbutanoyl-CoA -> 2 H2O + 2 Trans-2-Methylbut-2-enoyl-CoA in the cytosol. Acyl CoA dehydrogenase  2 methylbutnoyl CoA (EC 1.3.99.2), encoded by WP_028978791.1 or WP_028979913.1.
- NAD+ + Decanoyl CoA <-> Trans-Dec-2-enoyl-CoA + H+ + NADH in the cytosol. Acyl CoA dehydrogenase  decanoyl CoA (EC 1.1.1, 1.3.99.3), encoded by WP_028978738.1 or WP_028979913.1.
- NAD+ + Dodecanoyl CoA n C120CoA <-> H+ + NADH + Trans Dodec 2 enoyl CoA in the cytosol. Acyl CoA dehydrogenase  dodecanoyl CoA, encoded by WP_028978738.1 or WP_028979913.1.
- NAD+ + 3-Hydroxy-2-methylpropanoate -> H+ + NADH + S Methylmalonate semialdehyde in the cytosol. 3 hydroxyacyl CoA dehydrogenase, encoded by WP_028978793.1.